Pyrimidine metabolism in Staphylothermus hellenicus DSM 12710
Subsystem of KBase model GCF_000092465.1, a genome-scale metabolic model of Staphylothermus hellenicus DSM 12710. It holds 30 reactions and 19 genes.
The model file names no subsystems; reactions are grouped by the subsystem or pathway that their identifiers have in BiGG, VMH, KEGG or MetaCyc, so a group may be only a fragment of its pathway.

1. ATP:CMP phosphotransferase (rxn00364_c0), EC 2.7.4.14, 2.7.4.25
   ATP + CMP + H+ ⇌ ADP + CDP  (cytosol)
   Genes: cmk

2. ATP:CDP phosphotransferase (rxn00409_c0), EC 2.7.4.6
   ATP + CDP ⇌ ADP + CTP  (cytosol)
   Genes: ndk

3. 2'-Deoxyuridine 5'-triphosphate:oxydized-thioredoxin 2'-oxidoreductase (rxn05235_c0), EC 1.17.4.2
   CTP + trdrd → H2O + dCTP + trdox  (cytosol)
   Genes: SHELL_RS06845

4. ATP:dCDP phosphotransferase (rxn01673_c0), EC 2.7.4.6
   ATP + dCDP ⇌ ADP + dCTP  (cytosol)
   Genes: ndk

5. dCTP aminohydrolase (rxn01672_c0), EC 3.5.4.13
   H2O + H+ + dCTP → NH3 + dUTP  (cytosol)
   Genes: dcd

6. ATP:dUDP phosphotransferase (rxn01678_c0), EC 2.7.4.6
   ATP + dUDP ⇌ ADP + dUTP  (cytosol)
   Genes: ndk

7. dUTP nucleotidohydrolase (rxn01519_c0), EC 3.6.1.19, 3.6.1.23
   H2O + dUTP → PPi + 2 H+ + dUMP  (cytosol)
   Genes: SHELL_RS06135

8. 5,10-Methylenetetrahydrofolate:dUMP C-methyltransferase (rxn01520_c0), EC 2.1.1.45
   5-10-Methylenetetrahydrofolate + dUMP → dTMP + Dihydrofolate  (cytosol)

9. ATP:dTMP phosphotransferase (rxn01513_c0), EC 2.7.4.12, 2.7.4.13, 2.7.4.9
   ATP + H+ + dTMP ⇌ ADP + dTDP  (cytosol)
   Genes: tmk

10. ATP:dTDP phosphotransferase (rxn01512_c0), EC 2.7.4.6
   ATP + dTDP ⇌ ADP + TTP  (cytosol)
   Genes: ndk

11. NADPH:oxidized-thioredoxin oxidoreductase (rxn05289_c0), EC 1.6.4.5, 1.8.1.9
   NADPH + H+ + trdox ⇌ NADP + trdrd  (cytosol)
   Genes: SHELL_RS07565

12. 2'-Deoxyuridine 5'-triphosphate:oxydized-thioredoxin 2'-oxidoreductase (rxn05236_c0), EC 1.17.4.2
   UTP + trdrd → H2O + dUTP + trdox  (cytosol)
   Genes: SHELL_RS06845

13. UTP:ammonia ligase(ADP-forming) (rxn00410_c0), EC 6.3.4.2
   ATP + NH3 + UTP ⇌ ADP + Phosphate + CTP + 2 H+  (cytosol)
   Genes: SHELL_RS01120

14. CTP aminohydrolase (rxn00407_c0), EC 3.5.4.13
   H2O + CTP + H+ → NH3 + UTP  (cytosol)
   Genes: dcd

15. UTP:L-glutamine amido-ligase (ADP-forming) (rxn00412_c0), EC 6.3.4.2
   H2O + ATP + L-Glutamine + UTP → ADP + Phosphate + L-Glutamate + CTP + 2 H+  (cytosol)
   Genes: SHELL_RS01120

16. ATP:UDP phosphotransferase (rxn00117_c0), EC 2.7.4.6
   ATP + UDP ⇌ ADP + UTP  (cytosol)
   Genes: ndk

17. ATP:dCMP phosphotransferase (rxn01219_c0), EC 2.7.4.14, 2.7.4.25
   ATP + H+ + dCMP ⇌ ADP + dCDP  (cytosol)
   Genes: cmk

18. Orotidine-5'-phosphate:diphosphate phospho-alpha-D-ribosyl-transferase (rxn01362_c0), EC 2.4.2.10
   PRPP + Orotate → PPi + H+ + Orotidylic acid  (cytosol)
   Genes: pyrE

19. orotidine-5'-phosphate carboxy-lyase (UMP-forming) (rxn00710_c0), EC 4.1.1.23
   H+ + Orotidylic acid → CO2 + UMP  (cytosol)
   Genes: SHELL_RS01115

20. (S)-Dihydroorotate amidohydrolase (rxn01465_c0), EC 3.5.2.3
   H2O + S-Dihydroorotate ⇌ H+ + N-Carbamoyl-L-aspartate  (cytosol)
   Genes: pyrC

21. ITP:cytidine 5'-phosphotransferase (rxn00707_c0), EC 2.7.1.48
   ITP + Cytidine ⇌ CMP + H+ + IDP  (cytosol)
   Genes: cmk

22. thymidine:phosphate deoxy-alpha-D-ribosyltransferase (rxn01146_c0), EC 2.4.2.2, 2.4.2.4
   Phosphate + Thymidine ⇌ Thymine + deoxyribose-1-phosphate  (cytosol)
   Genes: SHELL_RS04805

23. 5,6-Dihydrothymine:NADP+ oxidoreductase (rxn01028_c0), EC 1.3.1.2
   NADP + Dihydrothymine ⇌ NADPH + H+ + Thymine  (cytosol)
   Genes: SHELL_RS02870

24. deoxyuridine:orthophosphate 2-deoxy-D-ribosyltransferase (rxn01799_c0), EC 2.4.2.1, 2.4.2.23, 2.4.2.3
   Phosphate + Deoxyuridine ⇌ Uracil + deoxyribose-1-phosphate  (cytosol)
   Genes: SHELL_RS01425

25. UMP:diphosphate phospho-alpha-D-ribosyltransferase (rxn00711_c0), EC 2.4.2.9
   Uracil + PRPP → PPi + H+ + UMP  (cytosol)
   Genes: upp

26. Uridine:phosphate alpha-D-ribosyltransferase (rxn01366_c0), EC 2.4.2.2, 2.4.2.3
   Phosphate + Uridine ⇌ Uracil + Ribose 1-phosphate  (cytosol)
   Genes: udp

27. 5,6-Dihydrouracil:NADP+ oxidoreductase (rxn00720_c0), EC 1.3.1.2
   NADP + Hydrouracil ⇌ NADPH + H+ + Uracil  (cytosol)
   Genes: SHELL_RS02870

28. Carbamoyl-phosphate:L-aspartate carbamoyltransferase (rxn01018_c0), EC 2.1.3.2
   L-Aspartate + Carbamoylphosphate → Phosphate + H+ + N-Carbamoyl-L-aspartate  (cytosol)
   Genes: pyrB or pyrI

29. Deoxycytidine aminohydrolase (rxn01800_c0), EC 3.5.4.14, 3.5.4.5
   H2O + H+ + Deoxycytidine → NH3 + Deoxyuridine  (cytosol)
   Genes: cdd

30. Cytidine aminohydrolase (rxn01368_c0), EC 3.5.4.5
   H2O + H+ + Cytidine → NH3 + Uridine  (cytosol)
   Genes: cdd

Genes: cmk, ndk, SHELL_RS06845, SHELL_RS01115, pyrE, pyrC, SHELL_RS04805, upp, SHELL_RS01120, pyrB, pyrI, dcd, udp, cdd, SHELL_RS02870, SHELL_RS01425, SHELL_RS06135, tmk, SHELL_RS07565